Coenzyme metabolism > iron-sulfur cluster assembly machinery > mitochondrial ISC system > assembly phase > adrenodoxin
Citrus clementina, MapMan bin assignment (PLAZA 5.0)

Identifier: 7.11.2.1.5
Parent bin: Coenzyme metabolism > iron-sulfur cluster assembly machinery > mitochondrial ISC system > assembly phase

Genes assigned to this bin (3):
- Ciclev10010355m.g
- Ciclev10003949m.g
- LOC18046413 (2Fe-2S ferredoxin)
